One subsystem of EMBL GEMs Actinoalloteichus hymeniacidonis HPA177 T DSM 45092 T, a genome-scale metabolic model of Actinoalloteichus hymeniacidonis HPA177 T DSM 45092 T: 4 reactions and 7 genes.
The model file names no subsystems; reactions are grouped by the subsystem or pathway that their identifiers have in BiGG, VMH, KEGG or MetaCyc, so a group may be only a fragment of its pathway.

1. Gamma-hydroxybutyrate dehydrogenase (NADPH), EC 1.1.1.-, 1.1.1.
   H+ + NADPH + Succinic semialdehyde <-> Gamma-hydroxybutyrate + NADP+  (cytosol)
   Genes: WP_084643628.1

2. Isobutyryl-CoA mutase, EC 5.4.99.13
   Butanoyl-CoA <-> Isobutyryl-CoA  (cytosol)
   Genes: WP_069852410.1 and WP_069854082.1

3. Inositol 2-dehydrogenase, EC 1.1.1.18
   Myo-Inositol + NAD+ -> H+ + NADH + 2-Inosose  (cytosol)
   Genes: WP_069848646.1 or WP_069853967.1

4. 3-oxoacid CoA-transferase (Succinyl-CoA: acetoacetate), EC 2.8.3.5
   Acetoacetate + Succinyl-CoA -> Acetoacetyl-CoA + Succinate  (cytosol)
   Genes: WP_069850878.1 and WP_069850880.1

Subsystem: Central Metabolism